A KEGG organism pathway
Organism: Epinephelus lanceolatus (giant grouper) (Eukaryotes > Animals > Fishes > other Teleostei)
Projected from a reference pathway through KEGG orthologs, so not all of it need apply to this organism.

Reaction sequence 1:
1. Propanoyl-CoA => (S)-Methylmalonyl-CoA. ATP + Propanoyl-CoA + HCO3- <=> ADP + Orthophosphate + (S)-Methylmalonyl-CoA (R01859, EC 6.4.1.3). Catalysed by propionyl-CoA carboxylase alpha subunit: pcca (117248611); propionyl-CoA carboxylase beta subunit: pccb (117247854).
2. (S)-Methylmalonyl-CoA => (R)-Methylmalonyl-CoA. (R)-Methylmalonyl-CoA <=> (S)-Methylmalonyl-CoA (R02765, EC 5.1.99.1). Catalysed by methylmalonyl-CoA/ethylmalonyl-CoA epimerase: mcee (117260216).
3. (R)-Methylmalonyl-CoA <=> Succinyl-CoA (R00833, EC 5.4.99.2). Catalysed by methylmalonyl-CoA mutase: mmut (117270915).

Reaction sequence 2 (genes listed for only part of it):
1. D-Ribulose 1,5-bisphosphate => 2-Phosphoglycolate + 3-Phospho-D-glycerate. Reaction R03140. No gene is listed for this step.
2. 2-Phosphoglycolate => Glycolate. 2-Phosphoglycolate + H2O <=> Glycolate + Orthophosphate (R01334, EC 3.1.3.18). Catalysed by phosphoglycolate phosphatase: 117251519, pgp (117247063).
3. Glycolate + Oxygen <=> Glyoxylate + Hydrogen peroxide (R00475, EC 1.1.3.15). Catalysed by (S)-2-hydroxy-acid oxidase: hao2 (117251186), hao1 (117269032).
4. Hydrogen peroxide => Oxygen. 2 Hydrogen peroxide <=> Oxygen + 2 H2O (R00009, EC 1.11.1.6). Catalysed by catalase: cat (117262426).
5. From the product of step 3: Glyoxylate + L-Glutamate => 2-Oxoglutarate + Glycine. Glycine + 2-Oxoglutarate <=> Glyoxylate + L-Glutamate (R00372, EC 2.6.1.44). Catalysed by alanine-glyoxylate transaminase / serine-glyoxylate transaminase / serine-pyruvate transaminase: agxtb (117264071), agxta (117254138).
- Alternative to step 5: Glyoxylate => Glycine. L-Alanine + Glyoxylate <=> Pyruvate + Glycine (R00369, EC 2.6.1.44). Catalysed by alanine-glyoxylate transaminase / serine-glyoxylate transaminase / serine-pyruvate transaminase: agxtb, agxta.
6. Glycine => L-Serine. 5,10-Methylenetetrahydrofolate + Glycine + H2O <=> Tetrahydrofolate + L-Serine (R00945, EC 2.1.2.1). Catalysed by glycine hydroxymethyltransferase: shmt2 (117256952), 117258581, shmt1 (117267917), shmt1 (117267919).
7. L-Serine + Glyoxylate <=> Hydroxypyruvate + Glycine (R00588, EC 2.6.1.45). Catalysed by alanine-glyoxylate transaminase / serine-glyoxylate transaminase / serine-pyruvate transaminase: agxtb, agxta.
8. Hydroxypyruvate => D-Glycerate. D-Glycerate + NAD+ <=> Hydroxypyruvate + NADH + H+ (R01388, EC 1.1.1.81). Catalysed by glyoxylate/hydroxypyruvate reductase: grhpra (117260472), grhprb (117255551). Alternatively: D-Glycerate + NADP+ <=> Hydroxypyruvate + NADPH + H+ (R01392, EC 1.1.1.79, 1.1.1.81). Catalysed by glyoxylate/hydroxypyruvate reductase: grhpra, grhprb.
9. D-Glycerate => 3-Phospho-D-glycerate. Reaction R01514. No gene is listed for this step.
10. From the product of step 7: Glycine => Ammonia. Glycine + Tetrahydrofolate + NAD+ <=> 5,10-Methylenetetrahydrofolate + Ammonia + CO2 + NADH + H+ (R01221, EC 1.4.1.27). Catalysed by glycine cleavage system P protein (glycine dehydrogenase): gldc (117252906); dihydrolipoyl dehydrogenase: dld (117261993); glycine cleavage system T protein (aminomethyltransferase): amt (117257720); glycine cleavage system H protein: 117262136, gcshb (117251535).

Reaction sequence 3 (genes listed for only part of it):
1. Acetyl-CoA + Oxaloacetate <=> Citrate. Citrate + CoA <=> Acetyl-CoA + H2O + Oxaloacetate (R00351, EC 2.3.3.1). Catalysed by citrate synthase: cs (117258463).
2. Citrate <=> cis-Aconitate. Citrate <=> cis-Aconitate + H2O (R01325, EC 4.2.1.3). Catalysed by aconitate hydratase: 117268396, aco1 (117246074), aco2 (117247271).
3. cis-Aconitate <=> Isocitrate. Isocitrate <=> cis-Aconitate + H2O (R01900, EC 4.2.1.3). Catalysed by aconitate hydratase: 117268396, aco1, aco2.
4. Isocitrate => Glyoxylate. Reaction R00479. No gene is listed for this step.
5. Acetyl-CoA + Glyoxylate => (S)-Malate. Reaction R00472 or R00473 then R10612. No gene is listed for this step.
6. (S)-Malate <=> Oxaloacetate. (S)-Malate + NAD+ <=> Oxaloacetate + NADH + H+ (R00342, EC 1.1.1.37). Catalysed by malate dehydrogenase: mdh1ab (117248727), 117255683; malate dehydrogenase: mdh2 (117265908).

Further reactions:
- Acetyl-CoA => Acetoacetyl-CoA. 2 Acetyl-CoA <=> CoA + Acetoacetyl-CoA (R00238, EC 2.3.1.9). Catalysed by acetyl-CoA C-acetyltransferase: acat2 (117270848), acat1 (117272879).
- (2S)-Ethylmalonyl-CoA <=> (2R)-Ethylmalonyl-CoA (R09979, EC 5.1.99.1). Catalysed by methylmalonyl-CoA/ethylmalonyl-CoA epimerase: mcee.
- Glycolate <=> Glyoxylate. Glycolate + NADP+ <=> Glyoxylate + NADPH + H+ (R00465, EC 1.1.1.79). Catalysed by glyoxylate/hydroxypyruvate reductase: grhpra, grhprb.
- L-Glutamate => L-Glutamine. ATP + L-Glutamate + Ammonia <=> ADP + Orthophosphate + L-Glutamine (R00253, EC 6.3.1.2). Catalysed by glutamine synthetase: 117269389, glula (117263865), glulb (117254450), 117255139.
- Hydroxypyruvate <=> 2-Hydroxy-3-oxopropanoate (R01394, EC 5.3.1.22). Catalysed by hydroxypyruvate isomerase: hyi (117254466).
- D-Glycerate => 2-Phospho-D-glycerate. D-Glycerate + ATP <=> 2-Phospho-D-glycerate + ADP (R08572, EC 2.7.1.165). Catalysed by glycerate 2-kinase: glyctk (117256582).
- Acetate => Acetyl-CoA. ATP + Acetate + CoA <=> AMP + Diphosphate + Acetyl-CoA (R00235, EC 6.2.1.1). Catalysed by acetyl-CoA synthetase: acss2 (117258180), 117270692, acss2l (117271899), acss1 (117248715).
- 4-Hydroxy-2-oxoglutarate <=> Pyruvate + Glyoxylate (R00470, EC 4.1.3.16). Catalysed by 4-hydroxy-2-oxoglutarate aldolase: hoga1 (117255225).
- N-Formylderivatives => Formate. L-Formylkynurenine + H2O <=> Formate + L-Kynurenine (R01959, EC 3.5.1.9). Catalysed by arylformamidase: afmid (117255606).

Compounds on the reference map, across all species:
Oxygen; CO2; Ammonia; Pyruvate; Acetyl-CoA; L-Glutamate; 2-Oxoglutarate; Hydrogen peroxide; Acetate; Oxaloacetate; Glycine; Succinate; Glyoxylate; Formate; L-Glutamine; L-Serine; Succinyl-CoA; Propanoyl-CoA; Glycerone phosphate; Butanoyl-CoA; (S)-Malate; Citrate; Glycolate; Hydroxypyruvate; 3-Phospho-D-glycerate; Oxalate; D-Glycerate; Glycolaldehyde; Isocitrate; Oxalyl-CoA; Acetoacetyl-CoA; cis-Aconitate; meso-Tartaric acid; 2-Phospho-D-glycerate; (S)-Methylmalonyl-CoA; Formyl-CoA; Crotonoyl-CoA; Pentanoyl-CoA; (R,R)-Tartaric acid; Dihydroxyfumarate; 2-Phosphoglycolate; 4-Hydroxy-2-oxoglutarate; 2-Hydroxy-3-oxopropanoate; D-Ribulose 1,5-bisphosphate; (R)-Methylmalonyl-CoA; Ethylene glycol; Mesaconate; 3-Ethylmalate; 3-Oxalomalate; 3-Propylmalate; Formyl phosphate; 2-Hydroxy-3-oxoadipate; 2-Hydroxy-3-oxosuccinate; trans-2,3-Epoxysuccinate; (R)-3-Hydroxybutanoyl-CoA; L-threo-3-Methylaspartate; L-Malyl-CoA; L-erythro-3-Methylmalyl-CoA; 2-Methylfumaryl-CoA; N-Formylderivatives; (2S)-Ethylmalonyl-CoA; (2S)-Methylsuccinyl-CoA; (2R)-Ethylmalonyl-CoA; D-Ribulose 1-phosphate

This pathway is Glyoxylate and dicarboxylate metabolism - Epinephelus lanceolatus (giant grouper).
KEGG pathway ely00630
Class: Metabolism > Carbohydrate metabolism

Modules complete in this genome:
- Propanoyl-CoA metabolism, propanoyl-CoA => succinyl-CoA (M00741)
- Glycine cleavage system (M00621)

Related pathways:
- Glycolysis / Gluconeogenesis; Citrate cycle (TCA cycle); Pentose phosphate pathway; Ascorbate and aldarate metabolism; Fatty acid degradation; Purine metabolism; Alanine, aspartate and glutamate metabolism; Glycine, serine and threonine metabolism; Pyruvate metabolism; Vitamin B6 metabolism; Nitrogen metabolism
